Smox
Organism: Mus musculus (translated from human by orthology)
Evidence: text mining, prediction, high-throughput screens or automatic expansion of pathway diagrams; not curated as such by hand
Identifier: Q99K82
Protein name: Spermine oxidase

Text-mined or predicted regulation:
Transcription factors without a cited paper, each regulates transcription of Smox: Atf3 [JASPAR, ReMap, DoRothEA confidence C]; Atf4, Elf3, Erg, Etv4, Hnf1b, Hsf1, Irf1, Klf1, Klf4, Klf6, Klf9, Maz, Mbd1, Myb, Nfe2, Nfe2l2, Rxra, Sox13, Tbp, Tcf12, Tfap4, Usf1, Zbtb7a [ReMap, DoRothEA confidence D]; Cebpa, Ctcf, E2f1, Fos, Foxa1, Foxp1, Hnf4a, Mitf, Spi1, Stat1, Tfap2c, Znf263 [PAZAR, DoRothEA confidence D]; Esr1, Ets1, Tal1 [PAZAR, ReMap, DoRothEA confidence B]; Ikzf1, Maff, Zkscan1 [HOCOMOCO, ReMap, DoRothEA confidence C]; Nr3c1 [HOCOMOCO, JASPAR, ReMap, DoRothEA confidence C]; Tgif2 [ARACNe-GTEx, ReMap, DoRothEA confidence C]